D-alanine degradation in Buttiauxella izardii

Class: Amino-acid degradation. Proteins placed by automatic annotation (unreviewed entries).

Sub-pathway: NH(3) and pyruvate from D-alanine
Step 1 of 1. Genes: dadA (D6029_22085, A0A3A5JJ52)
  a D-alpha-amino acid + A + H2O = a 2-oxocarboxylate + AH2 + NH4(+) [RHEA:18125]
